A KEGG organism pathway
Organism: Aceticella autotrophica (Prokaryotes > Bacteria > Clostridia > Aceticella)
Projected from a reference pathway through KEGG orthologs, so not all of it need apply to this organism.
Only part of this genome's gene assignments is listed here.

Genes
* xth (ACETAC_00535): exodeoxyribonuclease III [K01142; EC 3.1.11.2]
* ACETAC_05090: deoxyribonuclease IV [K01151; EC 3.1.21.2]
* ligA (ACETAC_08650): NAD-dependent DNA ligase LigA [K01972; EC 6.5.1.2]
* ACETAC_08830: DNA-3-methyladenine glycosylase 2 family protein [K03660; EC 3.2.2.-, 4.2.99.18]
* recJ (ACETAC_07425): single-stranded-DNA-specific exonuclease [K07462; EC 3.1.-.-]
* nth (ACETAC_02595): endonuclease III [K10773; EC 3.2.2.-, 4.2.99.18]
* ACETAC_09370: uracil-DNA glycosylase [K21929; EC 3.2.2.27]

The pathway described above: Base excision repair - Aceticella autotrophica
KEGG pathway aaut03410
Class: Genetic Information Processing > Replication and repair
